A KEGG organism pathway
Organism: Alteromonas macleodii English Channel 673 (Prokaryotes > Bacteria > other Gammaproteobacteria > Alteromonas)
Projected from a reference pathway through KEGG orthologs, so not all of it need apply to this organism.

## Interactions and regulation (reference wiring, genes placed by orthology)
* AMEC673_07555 [MMAB] activates Cob(II)alamin by binding.

## Genes
* AMEC673_07555: putative vitamin B12 related Cobalamin adenosyltransferase [K00798; EC 2.5.1.17]
* metH (AMEC673_05080): B12-dependent methionine synthase [K00548; EC 2.1.1.13]

Name of this pathway: Cobalamin transport and metabolism - Alteromonas macleodii English Channel 673
KEGG pathway amg04980
Class: Organismal Systems > Digestive system
